Tetrahydrofolate interconversion in Escherichia coli O83:H1 str. NRG 857C

Class: One-carbon metabolism. Proteins placed by automatic annotation (unreviewed entries).

Member: glycine hydroxymethyltransferase (EC 2.1.2.1). Genes: glyA (NRG857_12665, A0A0H3EK44)
  (6R)-5,10-methylene-5,6,7,8-tetrahydrofolate + glycine + H2O = (6S)-5,6,7,8-tetrahydrofolate + L-serine [RHEA:15481]
Member: methylenetetrahydrofolate reductase (NADH) (EC 1.5.1.54); methylenetetrahydrofolate reductase [NAD(P)H] (EC 1.5.1.20). Genes: metF (NRG857_19695, A0A0H3ENQ5)
  (6S)-5-methyl-5,6,7,8-tetrahydrofolate + NAD(+) = (6R)-5,10-methylene-5,6,7,8-tetrahydrofolate + NADH + H(+) [RHEA:19821]
Member: methenyltetrahydrofolate cyclohydrolase (EC 3.5.4.9); methylenetetrahydrofolate dehydrogenase (NADP(+)) (EC 1.5.1.5). Genes: folD (NRG857_02510, A0A0H3EFZ1)
  (6R)-5,10-methenyltetrahydrofolate + H2O = (6R)-10-formyltetrahydrofolate + H(+) [RHEA:23700]
  (6R)-5,10-methylene-5,6,7,8-tetrahydrofolate + NADP(+) = (6R)-5,10-methenyltetrahydrofolate + NADPH [RHEA:22812]
